A KEGG organism pathway
Organism: Actinobacillus equuli subsp. equuli (Prokaryotes > Bacteria > other Gammaproteobacteria > Actinobacillus)
Projected from a reference pathway through KEGG orthologs, so not all of it need apply to this organism.

Reaction sequence 1 (genes listed for only part of it):
1. D-Glucose 1-phosphate => UDP-glucose. UTP + D-Glucose 1-phosphate <=> Diphosphate + UDP-glucose (R00289, EC 2.7.7.9). Catalysed by UTP--glucose-1-phosphate uridylyltransferase: ACEE_03770.
2. UDP-glucose => Amylose. Reaction R00292. No gene is listed for this step.
3. From the substrate of step 1: D-Glucose 1-phosphate => ADP-glucose. ATP + D-Glucose 1-phosphate <=> Diphosphate + ADP-glucose (R00948, EC 2.7.7.27). Catalysed by glucose-1-phosphate adenylyltransferase: glgC (ACEE_02235).
4. ADP-glucose => Amylose. ADP-glucose + Amylose <=> ADP + Amylose (R02421, EC 2.4.1.21). Catalysed by starch synthase: glgA (ACEE_02240).
5. Amylose <=> Starch (R02110, EC 2.4.1.18). Catalysed by 1,4-alpha-glucan branching enzyme: ACEE_02225.

Further reactions:
Starch => D-Glucose 1-phosphate. Starch + Orthophosphate <=> Amylose + D-Glucose 1-phosphate (R02111, EC 2.4.1.1). Catalysed by glycogen phosphorylase: ACEE_02245, ACEE_00540; 4-alpha-glucanotransferase: ACEE_00500; glycogen debranching enzyme: ACEE_02230.
D-Glucose 6-phosphate <=> D-Fructose 6-phosphate (R00771, EC 5.3.1.9). Catalysed by glucose-6-phosphate isomerase: ACEE_06340.
alpha,alpha'-Trehalose 6-phosphate => D-Glucose + D-Glucose 6-phosphate. H2O + alpha,alpha'-Trehalose 6-phosphate <=> D-Glucose + D-Glucose 6-phosphate (R00837, EC 3.2.1.93). Catalysed by trehalose-6-phosphate hydrolase: ACEE_07175.
alpha,alpha-Trehalose => alpha,alpha'-Trehalose 6-phosphate. alpha,alpha-Trehalose + Protein N(pi)-phospho-L-histidine <=> alpha,alpha'-Trehalose 6-phosphate + Protein histidine (R02780, EC 2.7.1.201). Catalysed by sugar PTS system EIIA component: ACEE_07490; trehalose PTS system EIIBC or EIIBCA component: ACEE_07180.
Maltose => Maltose 6'-phosphate. Protein N(pi)-phospho-L-histidine + Maltose <=> Protein histidine + Maltose 6'-phosphate (R04111, EC 2.7.1.208). Catalysed by sugar PTS system EIIA component: ACEE_07490.
Maltose => D-Glucose + Amylose. Amylose + n D-Glucose <=> n Maltose (R05196, EC 2.4.1.25). Catalysed by 4-alpha-glucanotransferase: ACEE_00500.
Sucrose => D-Glucose + D-Fructose. Sucrose + H2O <=> D-Fructose + D-Glucose (R00801, EC 3.2.1.26). Catalysed by beta-fructofuranosidase: ACEE_07515.
D-Fructose => D-Fructose 6-phosphate. ATP + D-Fructose <=> ADP + D-Fructose 6-phosphate (R00760, EC 2.7.1.4). Catalysed by fructokinase: ACEE_07510.
Sucrose => Sucrose 6-phosphate. Sucrose + Protein N(pi)-phospho-L-histidine <=> Sucrose 6-phosphate + Protein histidine (R00811, EC 2.7.1.211). Catalysed by sucrose PTS system EIIBCA or EIIBC component: ACEE_07465.
Sucrose 6-phosphate => D-Fructose + D-Glucose 6-phosphate. Sucrose 6-phosphate + H2O <=> D-Fructose + D-Glucose 6-phosphate (R03921, EC 3.2.1.26). Catalysed by beta-fructofuranosidase: ACEE_07515.

The pathway described above: Starch and sucrose metabolism - Actinobacillus equuli subsp. equuli
KEGG pathway aeu00500
Class: Metabolism > Carbohydrate metabolism

Modules complete in this genome:
Glycogen biosynthesis, glucose-1P => glycogen/starch (M00854)
